Heme biosynthesis in Sagittula P11

Genome GCF_002814095.1 (Alphaproteobacteria); 11 of 14 orthologous groups present.

- GlnS, Glutamyl-tRNA synthetase (COG0008; EC 6.1.1.17): CDO87_RS09980 (WP_100928637.1, 439 aa), CDO87_RS19710 (WP_100930359.1, 283 aa), CDO87_RS22025 (WP_100930772.1, 473 aa)
  tRNA(Glu) + L-glutamate + ATP = L-glutamyl-tRNA(Glu) + AMP + diphosphate
- HemL, Glutamate-1-semialdehyde aminotransferase (COG0001; EC 5.4.3.8): CDO87_RS12395 (WP_100929063.1, 428 aa)
  (S)-4-amino-5-oxopentanoate = 5-aminolevulinate
- HemB, Delta-aminolevulinic acid dehydratase (porphobilinogen synthase) (COG0113; EC 4.2.1.24): CDO87_RS20355 (WP_100930474.1, 331 aa)
  2 5-aminolevulinate = porphobilinogen + 2 H2O + H(+)
- HemC, Porphobilinogen deaminase (COG0181; EC 2.5.1.61): CDO87_RS08635 (WP_198521886.1, 314 aa)
  4 porphobilinogen + H2O = hydroxymethylbilane + 4 NH4(+)
- HemD, Uroporphyrinogen-III synthase (COG1587; EC 4.2.1.75): CDO87_RS10720 (WP_100928771.1, 248 aa)
  hydroxymethylbilane = uroporphyrinogen III + H2O
- HemE, Uroporphyrinogen-III decarboxylase (COG0407; EC 4.1.1.37): CDO87_RS08630 (WP_100930888.1, 342 aa)
  uroporphyrinogen III + 4 H(+) = coproporphyrinogen III + 4 CO2
- HemF, Coproporphyrinogen III oxidase, oxygen-dependent (COG0408; EC 1.3.3.3): CDO87_RS07560 (WP_198521841.1, 293 aa)
  coproporphyrinogen III + O2 + 2 H(+) = protoporphyrinogen IX + 2 CO2 + 2 H2O
- HemN, Coproporphyrinogen III oxidase, SAM-dependent (COG0635; EC 1.3.98.3): CDO87_RS04080 (WP_100927584.1, 451 aa), CDO87_RS10210 (WP_254698405.1, 385 aa), CDO87_RS23310 (WP_100931370.1, 451 aa)
  coproporphyrinogen III + 2 S-adenosyl-L-methionine = protoporphyrinogen IX + 2 5'-deoxyadenosine + 2 L-methionine + 2 CO2
- HemJ, Protoporphyrinogen oxidase HemJ (COG1981; EC 1.3.99.-): CDO87_RS11085 (WP_100928836.1, 136 aa)
- HemH, Protoheme ferro-lyase (ferrochelatase) (COG0276; EC 4.99.1.1): CDO87_RS10070 (WP_100928654.1, 354 aa)
- CysG2, Siroheme synthase (precorrin-2 oxidase/ferrochelatase domain) (COG1648; EC 1.3.1.76): CDO87_RS03125 (WP_100930818.1, 462 aa), CDO87_RS19550 (WP_100930330.1, 470 aa)
  precorrin-2 + NAD(+) = sirohydrochlorin + NADH + 2 H(+)
Not found in this genome: HemA (COG0373), FldA (COG0716), HemY (COG1232)
